Organism: Corvus brachyrhynchos. Proteins placed by automatic annotation (unreviewed entries).

Sub-pathway: isocitrate from oxaloacetate
Step 2 of 2: aconitate hydratase (EC 4.2.1.3). Genes: N302_12755 (A0A091EWD7)
  citrate = D-threo-isocitrate [RHEA:10336]

Sub-pathway: succinate from succinyl-CoA (ligase route)
Step 1 of 1: succinate--CoA ligase (ADP-forming) (EC 6.2.1.5). Genes: N302_05073 (A0A091EL95)
  succinate + ATP + CoA = succinyl-CoA + ADP + phosphate [RHEA:17661]
Step 1 of 1: succinate--CoA ligase (GDP-forming) (EC 6.2.1.4). Genes: N302_15808 (A0A091EWY2)
  GTP + succinate + CoA = succinyl-CoA + GDP + phosphate [RHEA:22120]

Sub-pathway: fumarate from succinate (eukaryal route)
Step 1 of 1: succinate dehydrogenase (EC 1.3.5.1). Genes: N302_05495 (A0A091EJP6)
  a quinone + succinate = fumarate + a quinol [RHEA:40523]
Step 1 of 1: succinate dehydrogenase (EC 1.3.5.1). Genes: N302_14450 (A0A091FL97)
  a quinone + succinate = fumarate + a quinol [RHEA:40523]
  (R)-malate + a quinone = enol-oxaloacetate + a quinol [RHEA:79827]
  (S)-malate + a quinone = enol-oxaloacetate + a quinol [RHEA:79831]
  a ubiquinone + succinate = a ubiquinol + fumarate [RHEA:13713]

Sub-pathway: (S)-malate from fumarate
Step 1 of 1: fumarate hydratase (EC 4.2.1.2). Genes: N302_14449 (A0A091F0P3)
  (S)-malate = fumarate + H2O [RHEA:12460]

Pathway: tricarboxylic acid cycle (carbohydrate metabolism) in Corvus brachyrhynchos.
